Mureine biosynthesis in Acidisoma PAMC 29798

Genome GCF_030252425.1 (Alphaproteobacteria); 10 of 11 orthologous groups present.

- MurA, UDP-N-acetylglucosamine enolpyruvyl transferase (COG0766; EC 2.5.1.7): QP803_RS09530 (WP_284947531.1, 420 aa)
- MurB, UDP-N-acetylmuramate dehydrogenase (COG0812; 1.3.1.98): QP803_RS15795 (WP_284947934.1, 312 aa)
- MurC, UDP-N-acetylmuramate-alanine ligase (COG0773; EC 6.3.2.8): QP803_RS15800 (WP_284944429.1, 482 aa)
- MurD, UDP-N-acetylmuramoylalanine-D-glutamate ligase (COG0771; EC 6.3.2.9): QP803_RS15815 (WP_284944432.1, 444 aa)
- MurE, UDP-N-acetylmuramyl tripeptide synthase (COG0769; EC 6.3.2.13): QP803_RS15830 (WP_284944435.1, 498 aa)
- MurF, UDP-N-acetylmuramyl pentapeptide synthase (COG0770; EC 6.3.2.10): QP803_RS15825 (WP_284944434.1, 463 aa)
- Rfe, UDP-N-acetylmuramyl pentapeptide phosphotransferase/UDP-N-acetylglucosamine-1-phosphate transferase (COG0472; EC 2.7.8.13): QP803_RS00925 (WP_284945811.1, 352 aa), QP803_RS15820 (WP_284944433.1, 362 aa)
- MurG, UDP-N-acetylglucosamine:LPS N-acetylglucosamine transferase (COG0707; EC 2.4.1.227): QP803_RS15805 (WP_284944430.1, 373 aa)
- DdlA, D-alanine-D-alanine ligase (COG1181; EC 6.3.2.4): QP803_RS15790 (WP_284944428.1, 305 aa)
- Alr, Alanine racemase (COG0787; EC 5.1.1.1): QP803_RS08930 (WP_284947416.1, 355 aa)
Not found in this genome: MurI (COG0796)
